Reactions with no subsystem in Lentzea kentuckyensis NRRL B 24416
Subsystem of EMBL GEMs Lentzea kentuckyensis NRRL B 24416, a genome-scale metabolic model of Lentzea kentuckyensis NRRL B 24416. It holds 22 reactions and 17 genes.

- NAD+ + 1-Propanol ⇌ H+ + NADH + Propanal in the cytosol. Alcohol dehydrogenase (propanol) (EC 1.1.1.202), encoded by WP_086662381.1.
- Arsenate + Reduced thioredoxin → Arsenite + H2O + Oxidized thioredoxin in the cytosol. Arsenate reductase (thioredoxin) (EC 1.20.4.4), encoded by WP_086664578.1.
- L-Homocysteine + L-Serine → H2O + L Cystathionine in the cytosol. Cystathionine b synthase, no gene assigned.
- H2O + L Cystathionine → 2-Oxobutanoate + L-Cysteine + Ammonium in the cytosol. Cystathionine g lyase, encoded by WP_086667811.1.
- L-Cysteine + H+ + NADPH → L-Alanine + Hydrogen sulfide + NADP+ in the cytosol. Cysteine lyase (nadph), encoded by WP_086664934.1.
- 0.000215957 10-Formyltetrahydrofolate + 0.497466 L-Alanine + 0.000215957 S-Adenosyl-L-methionine + 0.286451 L-Arginine + 0.233442 L-Asparagine + 0.233442 L-Aspartate + 52.4155 ATP + 0.00504062 Calcium + 0.00504062 Chloride + 0.000557809 CoA + 9.68419e-05 Co2+ + 0.129292 CTP + 0.000686609 Cu2+ + 0.0886878 L-Cysteine + 0.0253397 DATP + 0.0261638 DCTP + 0.0261638 DGTP + 0.0253397 DTTP + 0.000215957 FAD + 0.00650293 Fe2+ + 0.00756142 Fe3+ + 0.254849 L-Glutamine + 0.254849 L-Glutamate + 0.59329 Glycine + 0.208303 GTP + 47.0666 H2O + 0.0917461 L-Histidine + 0.281354 L-Isoleucine + 0.189029 Potassium + 0.436303 L-Leucine + 0.332324 L-Lysine + 0.148832 L-Methionine + 0.00840103 Magnesium + 0.000215957 5,10-Methylenetetrahydrofolate + 0.000669178 Mn2+ + 9.68419e-05 Menaquinol 8 + 0.00177318 NAD+ + 0.000432883 NADP+ + 0.179414 L-Phenylalanine + 0.214074 L-Proline + 0.000215957 Pyridoxal 5'-phosphate + 0.000215957 Riboflavin + 0.208977 L-Serine + 0.004201 Sulfate + 0.000215957 5,6,7,8-Tetrahydrofolate + 0.000215957 Thiamine diphosphate + 0.245675 L-Threonine + 0.0550478 L-Tryptophan + 0.133541 L-Tyrosine + 0.0968419 Undecaprenyl-diphospho-N-acetylmuramoyl-(N-acetylglucosamine)-L-ala-D-glu-meso-2,6-diaminopimeloyl-D-ala-D-ala + 0.139553 UTP + 0.409798 L-Valine + 0.000330231 Zinc → 52.2462 ADP + 52.2462 H+ + 52.242 Phosphate + 0.749462 Diphosphate in the cytosol. Biomass reaction, no gene assigned.
- (S)-3-Hydroxydodecanoyl-CoA ⇌ H2O + Trans Dodec 2 enoyl CoA in the cytosol. 3 hydroxyacyl CoA dehydratase  3 hydroxydodecanoyl CoA, encoded by WP_086660643.1 or WP_086665092.1.
- Reduced FMN + NADP+ → FMN + H+ + NADPH in the cytosol. NAD(P)H-flavin oxidoreductase (EC 1.5.1.39), encoded by WP_086664943.1.
- Acetoacetyl-CoA + H+ + NADH ⇌ NAD+ + S 3 Hydroxybutyryl CoA in the cytosol. 3 hydroxyacyl CoA dehydrogenase  acetoacetyl CoA, encoded by WP_086663810.1.
- S 3 Hydroxybutyryl CoA ⇌ Crotonoyl-CoA + H2O in the cytosol. 3 hydroxyacyl CoA dehydratase  3 hydroxybutanoyl CoA, encoded by WP_086660643.1 or WP_086665092.1.
- 5-Formamido-1-(5-phospho-D-ribosyl)imidazole-4-carboxamide → H2O + IMP in the cytosol. IMP cyclohydrolase (EC 3.5.4.10), encoded by WP_086661480.1.
- (S)-2-Acetolactate + H+ + NADPH → (R)-2,3-Dihydroxy-3-methylbutanoate + NADP+ in the cytosol. Acetohydroxy acid isomeroreductase (EC 1.1.1.86), encoded by WP_086660705.1.
- 3-Oxohexanoyl-CoA + CoA → Acetyl-CoA + Butanoyl-CoA in the cytosol. 3-ketoacyl-CoA thiolase (EC 2.3.1.9), encoded by WP_086661395.1 or WP_086662848.1.
- Acetoacetyl-CoA + Acetyl-CoA + H2O → CoA + H+ + Hydroxymethylglutaryl CoA in the cytosol. Hydroxymethylglutaryl CoA synthase (ir) (EC 2.3.3.10), no gene assigned.
- 3-Oxooctanoyl-CoA + CoA → Acetyl-CoA + Hexanoyl-CoA (n-C6:0CoA) in the cytosol. 3-ketoacyl-CoA thiolase (EC 2.3.1.9), encoded by WP_086661395.1 or WP_086662848.1.
- 3-Oxodecanoyl-CoA + CoA → Acetyl-CoA + Octanoyl-CoA (n-C8:0CoA) in the cytosol. 3-ketoacyl-CoA thiolase (EC 2.3.1.9), encoded by WP_086661395.1 or WP_086662848.1.
- 3-Oxododecanoyl-CoA + CoA → Acetyl-CoA + Decanoyl-CoA (n-C10:0CoA) in the cytosol. 3-ketoacyl-CoA thiolase (EC 2.3.1.9), encoded by WP_086661395.1 or WP_086662848.1.
- 3-Oxotetradecanoyl-CoA + CoA → Acetyl-CoA + Dodecanoyl-CoA (n-C12:0CoA) in the cytosol. 3-ketoacyl-CoA thiolase (EC 2.3.1.9), encoded by WP_086661395.1 or WP_086662848.1.
- 3-Oxohexadecanoyl-CoA + CoA → Acetyl-CoA + Tetradecanoyl-CoA (n-C14:0CoA) in the cytosol. 3-ketoacyl-CoA thiolase (EC 2.3.1.9), encoded by WP_086661395.1 or WP_086662848.1.
- H+ + NADH + O2 → Hydrogen peroxide + NAD+ in the cytosol. NADH oxidase (EC 1.6.3.3), encoded by WP_086666876.1 and WP_086667258.1.
- 3-Phospho-D-glycerate ⇌ D-Glycerate 2-phosphate in the cytosol. Phosphoglycerate mutase (EC 5.4.2.12), encoded by WP_086666237.1 or WP_086668974.1.
- D-Glucose 6-phosphate + H2O → D-Glucose + Phosphate in the cytosol. PPGKr (EC 3.1.3.9), encoded by WP_086667449.1.